Organism: Gordonia effusa NBRC 100432. Proteins placed by automatic annotation (unreviewed entries).

Sub-pathway: L-ectoine from L-aspartate 4-semialdehyde
Step 1 of 3: diaminobutyrate--2-oxoglutarate transaminase (EC 2.6.1.76). Genes: ectB (GOEFS_046_00430, H0QZ36)
  L-2,4-diaminobutanoate + 2-oxoglutarate = L-aspartate 4-semialdehyde + L-glutamate [RHEA:11160]
Step 2 of 3: diaminobutyrate acetyltransferase (EC 2.3.1.178). Genes: ectA (GOEFS_046_00420, H0QZ35)
  L-2,4-diaminobutanoate + acetyl-CoA = (2S)-4-acetamido-2-aminobutanoate + CoA + H(+) [RHEA:16901]
Step 3 of 3: ectoine synthase (EC 4.2.1.108). Genes: ectC (GOEFS_046_00440, H0QZ37)
  (2S)-4-acetamido-2-aminobutanoate = L-ectoine + H2O [RHEA:17281]

Pathway: ectoine biosynthesis (amine and polyamine biosynthesis) in Gordonia effusa NBRC 100432.
